Multi-process regulation > UPR (Unfolded Protein Response) signalling > IRE1-bZIP60 pathway > bifunctional protein kinase and ribonuclease (IRE1)
Lupinus albus, MapMan bin assignment (PLAZA 5.0)

Identifier: 27.11.1.1
Parent bin: Multi-process regulation > UPR (Unfolded Protein Response) signalling > IRE1-bZIP60 pathway

Genes assigned to this bin (1):
- Lalb_Chr05g0229591
